Organism: Rattus norvegicus (translated from human by orthology)
Evidence: text mining, prediction, high-throughput screens or automatic expansion of pathway diagrams; not curated as such by hand

Text-mined or predicted regulation:
1. Transcription factors without a cited paper, each regulates transcription of [this gene product]: A0A8I5ZMQ8, Egr1 [ENCODE-proximal, PAZAR, DoRothEA confidence D]; A6IYS9 [HOCOMOCO, ReMap, DoRothEA confidence C]; A6KID6, Atf3, B0BMU5, Bcl11a, Ep300, Jun, Jund, Mxi1, Nr3c1, Rxra, Sirt6, Six5, Tcf12 [ENCODE-proximal]; E2f4, Ets1, Fos, Foxp1, Gata2, Hnf4a, Mitf, Prdm14, Tal1, Tfap2c, Tp53, Zfp263 [PAZAR, DoRothEA confidence D]; Zzz3 [ENCODE-proximal, ReMap, DoRothEA confidence D]

Target: Snx16
Identifier: P57769
Protein name: Sorting nexin-16